One subsystem of EMBL GEMs Paracoccus zeaxanthinifaciens ATCC 21588, a genome-scale metabolic model of Paracoccus zeaxanthinifaciens ATCC 21588: 13 reactions and 16 genes.
The model file names no subsystems; reactions are grouped by the subsystem or pathway that their identifiers have in BiGG, VMH, KEGG or MetaCyc, so a group may be only a fragment of its pathway.

1. Aspartate kinase, EC 2.7.2.4
   L-Aspartate + ATP ⇌ 4-Phospho-L-aspartate + ADP  (cytosol)
   Genes: WP_022708508.1 or WP_040595681.1

2. Aspartate-semialdehyde dehydrogenase, EC 1.2.1.11
   L-Aspartate 4-semialdehyde + NADP+ + Phosphate ⇌ 4-Phospho-L-aspartate + H+ + NADPH  (cytosol)
   Genes: WP_022708117.1

3. L-allo-threonine dehydrogenase, EC 1.1.1.381
   L-Allo-threonine + NADP+ ⇌ L-2-Amino-3-oxobutanoate + H+ + NADPH  (cytosol)
   Genes: WP_022707811.1

4. Homoserine dehydrogenase (NADPH), EC 1.1.1.3
   L-Homoserine + NADP+ ⇌ L-Aspartate 4-semialdehyde + H+ + NADPH  (cytosol)
   Genes: WP_022706692.1

5. Dihydrodipicolinate synthase
   L-Aspartate 4-semialdehyde + Pyruvate → 2,3-Dihydrodipicolinate + H+ + 2 H2O  (cytosol)
   Genes: WP_022706407.1 or WP_022706453.1 or WP_022707264.1

6. Dihydrodipicolinate reductase (NADPH), EC 1.3.1.26
   2,3-Dihydrodipicolinate + H+ + NADPH → NADP+ + 2,3,4,5-Tetrahydrodipicolinate  (cytosol)
   Genes: WP_028725952.1

7. Tetrahydrodipicolinate succinylase, EC 2.3.1.117
   H2O + Succinyl-CoA + 2,3,4,5-Tetrahydrodipicolinate → CoA + N-Succinyl-2-L-amino-6-oxoheptanedioate  (cytosol)
   Genes: WP_022707916.1

8. Succinyldiaminopimelate transaminase, EC 2.6.1.17
   2-Oxoglutarate + N-Succinyl-LL-2,6-diaminoheptanedioate ⇌ L-Glutamate + N-Succinyl-2-L-amino-6-oxoheptanedioate  (cytosol)
   Genes: WP_022707141.1 or WP_022707895.1

9. Homoserine kinase, EC 2.7.1.39
   ATP + L-Homoserine → ADP + H+ + O-Phospho-L-homoserine  (cytosol)

10. Threonine synthase, EC 4.2.3.1
   H2O + O-Phospho-L-homoserine → Phosphate + L-Threonine  (cytosol)
   Genes: WP_022707716.1

11. Succinyl-diaminopimelate desuccinylase, EC 3.5.1.18
   H2O + N-Succinyl-LL-2,6-diaminoheptanedioate → LL-2,6-Diaminoheptanedioate + Succinate  (cytosol)
   Genes: WP_028725457.1

12. Diaminopimelate epimerase, EC 5.1.1.7
   LL-2,6-Diaminoheptanedioate ⇌ Meso-2,6-Diaminoheptanedioate  (cytosol)
   Genes: WP_028725500.1

13. Diaminopimelate decarboxylase, EC 4.1.1.20
   Meso-2,6-Diaminoheptanedioate + H+ → CO2 + L-Lysine  (cytosol)
   Genes: WP_022705831.1

Genes: WP_022708117.1, WP_022708508.1, WP_040595681.1, WP_022707811.1, WP_022705831.1, WP_028725500.1, WP_028725952.1, WP_022706407.1, WP_022706453.1, WP_022707264.1, WP_022706692.1, WP_028725457.1, WP_022707141.1, WP_022707895.1, WP_022707916.1, WP_022707716.1

Subsystem: Threonine and Lysine Metabolism